A KEGG organism pathway
Organism: Sarcophilus harrisii (Tasmanian devil) (Eukaryotes > Animals > Mammals > other Metatheria)
Derived from the reference map by orthology, which does not show that the pathway is active here.

Interactions and regulation (reference wiring, genes placed by orthology)
- Key: -> activation, -| inhibition, => induced expression, =| repressed expression, --- binding, -+- dissociation, ..> indirect effect, -/- lost interaction, ... state change.
- TLR2 -> RAC1; the complex of MYD88 + TIRAP
- RAC1 -> PIK3CB group (PIK3CB, PIK3CA, PIK3CD, PIK3R1, PIK3R2, PIK3R3)
- PIK3CB group -> AKT3/AKT1/AKT2 (indirect effect)
- AKT3/AKT1/AKT2 -> NFKB1/RELA (indirect effect)
- NFKB1/RELA => TNF; IL1B; IL6; IL12A/IL12B; CXCL8; 100918041 [CCL3] group (100918041 [CCL3], 100919171 [CCL3], 105750536 [CCL3], 111720949 [CCL3]); 100915784 [CCL4] group (100915784 [CCL4], 100916478 [CCL4], 100916737 [CCL4], 100917003 [CCL4], 100917263 [CCL4], 100917781 [CCL4], 100925102 [CCL4], 105750580 [CCL4], 116423442 [CCL4])
- LY96 --- TLR4
- TLR4 -> MYD88; TICAM2
- TICAM2 -> TICAM1
- TICAM1 -> TRAF3; the complex of TRAF6 + RIPK1
- the complex of TRAF6 + RIPK1 -> MAP3K7
- MAP3K7 -> IKBKB; MAP2K3; MAP2K4/MAP2K7 (phosphorylation)
- IKBKB phosphorylates NFKBIA
- NFKBIA -| NFKB1/RELA
- MAP2K4/MAP2K7 phosphorylates MAPK9/MAPK10/MAPK8
- MAPK9/MAPK10/MAPK8 phosphorylates FOS/JUN
- FOS/JUN => TNF; IL1B; IL6; IL12A/IL12B; CXCL8; 100918041 [CCL3] group; 100915784 [CCL4] group
- MAP2K3 phosphorylates MAPK14 group (MAPK14, MAPK13, MAPK12, MAPK11)
- MAPK14 group -> FOS/JUN
- TRAF3 -> the complex of TBK1 + IKBKE
- the complex of TBK1 + IKBKE -> 100933650 [IRF3] (phosphorylation)
- 100933650 [IRF3] => CD40; CD80; CD86; 100914443 [IFNB]; CXCL10/105750853 [CXCL10]; CXCL9
- MYD88 -> the complex of IRAK1 + IRAK4; FADD
- FADD -> CASP8
- the complex of IRAK1 + IRAK4 -> TRAF6
- TRAF6 -> MAP3K7; IRF5
- IRF5 => TNF; IL1B; IL6; IL12A/IL12B; CXCL8; 100918041 [CCL3] group; 100914703 [IFNA] group (100914703 [IFNA], 100914965 [IFNA], 100920968 [IFNA], 116420987 [IFNA], 116420989 [IFNA]); 100914443 [IFNB]
- IRF5 is linked to 100915784 [CCL4] group (relation type not given)
- TLR6 --- TLR2
- CD14 -> TLR4
- the complex of MYD88 + TIRAP -> TRAF6
- TAB1 --- TAB2; MAP3K7
- the complex of IKBKB + CHUK + IKBKG -> NFKB1
- TLR5 -> MYD88
- RIPK1 -| TRAF6
- MAP3K8 -| NFKB1
- MAP3K8 phosphorylates MAP2K1/MAP2K2
- MAP2K1/MAP2K2 phosphorylates MAPK1/MAPK3
- MAPK1/MAPK3 -> FOS/JUN
- TLR9 -> MYD88
- MYD88 -> IRAK1
- TLR7/TLR8 --- MYD88
- IRAK4 --- TRAF6
- IRAK4 -> IRAK1 (phosphorylation)
- 100914703 [IFNA] group -> IFNAR1/IFNAR2
- IFNAR1/IFNAR2 -> JAK1; TYK2
- TYK2 -> the complex of IRF9 + STAT2 + STAT1
- the complex of IRF9 + STAT2 + STAT1 => CXCL10/105750853 [CXCL10]
- JAK1 -> the complex of IRF9 + STAT2 + STAT1
- 100914443 [IFNB] -> IFNAR1/IFNAR2
- STAT1 => CXCL9

Genes
- MAPK1 (100913231): mitogen-activated protein kinase 1 isoform X1 [K04371; EC 2.7.11.24]
- AKT3 (100913262): RAC-gamma serine/threonine-protein kinase [K04456; EC 2.7.11.1]
- TIRAP (100913329): toll/interleukin-1 receptor domain-containing adapter protein isoform X1 [K05403]
- CHUK (100913624): inhibitor of nuclear factor kappa-B kinase subunit alpha isoform X1 [K04467; EC 2.7.11.10]
- RIPK1 (100914177): receptor-interacting serine/threonine-protein kinase 1 isoform X1 [K02861; EC 2.7.11.1]
- IL12A (100914201): interleukin-12 subunit alpha [K05406]
- 100914443: interferon beta [K05415]
- 100914703: interferon tau-2-like [K05414]
- 100914965: interferon tau-like [K05414]
- TBK1 (100915362): serine/threonine-protein kinase TBK1 isoform X1 [K05410; EC 2.7.11.10]
- 100915784: C-C motif chemokine 3-like 1 [K12964]
- 100916478: C-C motif chemokine 4-like [K12964]
- 100916737: C-C motif chemokine 4-like [K12964]
- IRF9 (100916853): interferon regulatory factor 9 isoform X3 [K04693]
- JAK1 (100916991): tyrosine-protein kinase JAK1 isoform X1 [K11217; EC 2.7.10.2]
- 100917003: C-C motif chemokine 4-like [K12964]
- 100917263: C-C motif chemokine 4-like [K12964]
- MAP2K2 (100917396): dual specificity mitogen-activated protein kinase kinase 2 isoform X1 [K04369; EC 2.7.12.2]
- CTSK (100917440): cathepsin K [K01371; EC 3.4.22.38]
- TAB1 (100917609): TGF-beta-activated kinase 1 and MAP3K7-binding protein 1 [K04403]
- NFKB1 (100917619): nuclear factor NF-kappa-B p105 subunit isoform X1 [K02580]
- 100917781: C-C motif chemokine 3 [K12964]
- AKT1 (100917987): RAC-alpha serine/threonine-protein kinase [K04456; EC 2.7.11.1]
- 100918041: C-C motif chemokine 3 [K05408]
- NFKBIA (100919027): LOW QUALITY PROTEIN: NF-kappa-B inhibitor alpha [K04734]
- IFNAR1 (100919064): LOW QUALITY PROTEIN: interferon alpha/beta receptor 1 [K05130]
- 100919171: C-C motif chemokine 3-like 1 [K05408]
- TLR5 (100919596): toll-like receptor 5 [K10168]
- RAC1 (100919657): ras-related C3 botulinum toxin substrate 1 isoform X1 [K04392]
- TLR6 (100920495): toll-like receptor 6 [K10169]
- 100920968: interferon tau-2-like [K05414]
- MAP3K7 (100920997): mitogen-activated protein kinase kinase kinase 7 isoform X1 [K04427; EC 2.7.11.25]
- TICAM1 (100921575): TIR domain-containing adapter molecule 1 isoform X1 [K05842]
- TNF (100921875): tumor necrosis factor [K03156]
- MAP2K1 (100921899): dual specificity mitogen-activated protein kinase kinase 1 isoform X1 [K04368; EC 2.7.12.2]
- CXCL10 (100922240): C-X-C motif chemokine 10 [K12671]
- TRAF6 (100922331): TNF receptor-associated factor 6 [K03175; EC 2.3.2.27]
- IL1B (100922350): interleukin-1 beta [K04519]
- TLR8 (100923069): toll-like receptor 8 isoform X1 [K10170]
- TLR7 (100923338): toll-like receptor 7 [K05404]
- IRAK1 (100923900): interleukin-1 receptor-associated kinase 1 isoform X1 [K04730; EC 2.7.11.1]
- SPP1 (100924158): osteopontin [K06250]
- MAPK9 (100924267): mitogen-activated protein kinase 9 isoform X1 [K04440; EC 2.7.11.24]
- FOS (100924435): proto-oncogene c-Fos [K04379]
- PIK3R1 (100924976): phosphatidylinositol 3-kinase regulatory subunit alpha isoform X2 [K02649]
- MAPK14 (100925013): mitogen-activated protein kinase 14 isoform X2 [K04441; EC 2.7.11.24]
- 100925102: C-C motif chemokine 4 [K12964]
- AKT2 (100925440): RAC-beta serine/threonine-protein kinase [K04456; EC 2.7.11.1]
- MAPK13 (100925447): mitogen-activated protein kinase 13 [K04441; EC 2.7.11.24]
- MAP2K3 (100925586): dual specificity mitogen-activated protein kinase kinase 3 isoform X1 [K04432; EC 2.7.12.2]
- MAP3K8 (100925633): mitogen-activated protein kinase kinase kinase 8 [K04415; EC 2.7.11.25]
- FADD (100925732): FAS-associated death domain protein [K02373]
- MAP2K7 (100926110): dual specificity mitogen-activated protein kinase kinase 7 isoform X1 [K04431; EC 2.7.12.2]
- TRAF3 (100926344): TNF receptor-associated factor 3 isoform X1 [K03174]
- CD86 (100926378): T-lymphocyte activation antigen CD86 [K05413]
- IKBKG (100926701): NF-kappa-B essential modulator isoform X3 [K07210]
- PIK3R2 (100926892): phosphatidylinositol 3-kinase regulatory subunit beta [K02649]
- TLR4 (100927125): toll-like receptor 4 [K10160]
- TYK2 (100927743): non-receptor tyrosine-protein kinase TYK2 isoform X1 [K11219; EC 2.7.10.2]
- MYD88 (100927751): myeloid differentiation primary response protein MyD88 [K04729]
- MAPK10 (100928480): mitogen-activated protein kinase 10 isoform X1 [K04440; EC 2.7.11.24]
- MAPK12 (100928729): mitogen-activated protein kinase 12 isoform X1 [K04441; EC 2.7.11.24]
- IKBKB (100928932): inhibitor of nuclear factor kappa-B kinase subunit beta isoform X1 [K07209; EC 2.7.11.10]
- MAPK11 (100928990): LOW QUALITY PROTEIN: mitogen-activated protein kinase 11 [K04441; EC 2.7.11.24]
- PIK3CB (100929811): phosphatidylinositol 4,5-bisphosphate 3-kinase catalytic subunit beta isoform [K00922; EC 2.7.1.153]
- LY96 (100930234): lymphocyte antigen 96 isoform X1 [K05400]
- TAB2 (100930713): TGF-beta-activated kinase 1 and MAP3K7-binding protein 2 isoform X1 [K04404]
- MAPK8 (100930815): mitogen-activated protein kinase 8 isoform X1 [K04440; EC 2.7.11.24]
- CASP8 (100931580): caspase-8 [K04398; EC 3.4.22.61]
- MAP2K4 (100931587): dual specificity mitogen-activated protein kinase kinase 4 isoform X1 [K04430; EC 2.7.12.2]
- PIK3CA (100932099): phosphatidylinositol 4,5-bisphosphate 3-kinase catalytic subunit alpha isoform [K00922; EC 2.7.1.153]
- RELA (100932473): transcription factor p65 [K04735]
- IL12B (100932486): interleukin-12 subunit beta [K05425]
- TLR9 (100932593): toll-like receptor 9 [K10161]
- TLR2 (100932981): toll-like receptor 2 [K10159]
- STAT2 (100933167): signal transducer and activator of transcription 2 isoform X1 [K11221]
- CXCL8 (100933600): interleukin-8 [K10030]
- 100933650: interferon regulatory factor 3 [K05411]
- IRAK4 (100934112): interleukin-1 receptor-associated kinase 4 [K04733; EC 2.7.11.1]
- 100934317: lipopolysaccharide-binding protein [K05399]
- MAPK3 (100934330): mitogen-activated protein kinase 3 [K04371; EC 2.7.11.24]
- CD14 (100934480): monocyte differentiation antigen CD14 [K04391]
- IRF5 (100934633): interferon regulatory factor 5 [K09446]
- IKBKE (100934784): inhibitor of nuclear factor kappa-B kinase subunit epsilon isoform X1 [K07211; EC 2.7.11.10]
- PIK3R3 (100935230): phosphatidylinositol 3-kinase regulatory subunit gamma isoform X1 [K02649]
- CD40 (100935349): tumor necrosis factor receptor superfamily member 5 [K03160]
- TICAM2 (105749707): TIR domain-containing adapter molecule 2 [K05409]
- CD80 (105749825): T-lymphocyte activation antigen CD80 [K05412]
- STAT1 (105749862): signal transducer and activator of transcription 1-alpha/beta [K11220]
- PIK3CD (105749979): phosphatidylinositol 4,5-bisphosphate 3-kinase catalytic subunit delta isoform [K00922; EC 2.7.1.153]
- IFNAR2 (105750087): interferon alpha/beta receptor 2 isoform X1 [K05131]
- 105750536: C-C motif chemokine 3 [K05408]
- 105750580: C-C motif chemokine 4-like [K12964]
- IL6 (105750762): interleukin-6 [K05405]
- 105750853: C-X-C motif chemokine 10-like [K12671]
- CXCL9 (105751035): C-X-C motif chemokine 9 [K05416]
- 111720949: C-C motif chemokine 3-like [K05408]
- 116420987: interferon omega-1-like [K05414]
- 116420989: interferon omega-1-like [K05414]
- 116423442: C-C motif chemokine 4-like [K12964]
- JUN (116423739): transcription factor AP-1 [K04448]

Name of this pathway: Toll-like receptor signaling pathway - Sarcophilus harrisii (Tasmanian devil)
KEGG pathway shr04620
Class: Organismal Systems > Immune system

Specific families of pattern recognition receptors are responsible for detecting microbial pathogens and generating innate immune responses. Toll-like receptors (TLRs) are membrane-bound receptors identified as homologs of Toll in Drosophila. Mammalian TLRs are expressed on innate immune cells, such as macrophages and dendritic cells, and respond to the membrane components of Gram-positive or Gram-negative bacteria. Pathogen recognition by TLRs provokes rapid activation of innate immunity by inducing production of proinflammatory cytokines and upregulation of costimulatory molecules. TLR signaling pathways are separated into two groups: a MyD88-dependent pathway that leads to the production of proinflammatory cytokines with quick activation of NF-{kappa}B and MAPK, and a MyD88-independent pathway associated with the induction of IFN-beta and IFN-inducible genes, and maturation of dendritic cells with slow activation of NF-{kappa}B and MAPK.

Related pathways
- MAPK signaling pathway; Cytokine-cytokine receptor interaction; NF-kappa B signaling pathway; Ubiquitin mediated proteolysis; PI3K-Akt signaling pathway; Apoptosis; Complement and coagulation cascades; JAK-STAT signaling pathway
